# Aminoacyl-tRNA biosynthesis - Pseudomonas tensinigenes
KEGG pathway ptz00970
Organism: Pseudomonas tensinigenes (Prokaryotes > Bacteria > other Gammaproteobacteria > Pseudomonas)
Genes are placed on KEGG's reference pathway by orthology. The organism may not use every step.
Class: Genetic Information Processing > Translation

Reactions:
- L-Asparaginyl-tRNA(Asn) => L-Aspartyl-tRNA(Asn). L-Asparaginyl-tRNA(Asn) + L-Glutamate + Orthophosphate + ADP <=> L-Aspartyl-tRNA(Asn) + L-Glutamine + ATP + H2O (R04212, EC 6.3.5.6). Catalysed by aspartyl-tRNA(Asn)/glutamyl-tRNA(Gln) amidotransferase subunit A: gatA (HU718_005290); aspartyl-tRNA(Asn)/glutamyl-tRNA(Gln) amidotransferase subunit B: gatB (HU718_005285); aspartyl-tRNA(Asn)/glutamyl-tRNA(Gln) amidotransferase subunit C: gatC (HU718_005295).
- Glutaminyl-tRNA => L-Glutamyl-tRNA(Gln). Glutaminyl-tRNA + L-Glutamate + Orthophosphate + ADP <=> L-Glutamyl-tRNA(Gln) + L-Glutamine + ATP + H2O (R03905, EC 6.3.5.7). Catalysed by aspartyl-tRNA(Asn)/glutamyl-tRNA(Gln) amidotransferase subunit A: gatA; aspartyl-tRNA(Asn)/glutamyl-tRNA(Gln) amidotransferase subunit B: gatB; aspartyl-tRNA(Asn)/glutamyl-tRNA(Gln) amidotransferase subunit C: gatC.
- L-Glutamate => L-Glutamyl-tRNA(Glu). tRNA(Glu) + L-Glutamate + ATP <=> L-Glutamyl-tRNA(Glu) + Diphosphate + AMP (R05578, EC 6.1.1.17). Catalysed by glutamyl-tRNA synthetase: gltX (HU718_010705).

Other genes on the map:
- HU718_001665: tRNA-Ala [K14218]
- HU718_010710: tRNA-Ala [K14218]
- HU718_010720: tRNA-Ala [K14218]
- HU718_020935: tRNA-Ala [K14218]
- HU718_025035: tRNA-Ala [K14218]
- HU718_027510: tRNA-Ala [K14218]
- HU718_001920: tRNA-Arg [K14219]
- HU718_019760: tRNA-Arg [K14219]
- HU718_023145: tRNA-Arg [K14219]
- HU718_023180: tRNA-Arg [K14219]
- HU718_023185: tRNA-Arg [K14219]
- HU718_023190: tRNA-Arg [K14219]
- HU718_010670: tRNA-Asn [K14220]
- HU718_026120: tRNA-Asn [K14220]
- HU718_009575: tRNA-Asp [K14221]
- HU718_009585: tRNA-Asp [K14221]
- HU718_010865: tRNA-Asp [K14221]
- HU718_010870: tRNA-Asp [K14221]
- HU718_013945: tRNA-Cys [K14222]
- HU718_016830: tRNA-Gln [K14223]
- HU718_025650: tRNA-Gln [K14223]
- HU718_010715: tRNA-Glu [K14224]
- HU718_010725: tRNA-Glu [K14224]
- HU718_022530: tRNA-Glu [K14224]
- HU718_022540: tRNA-Glu [K14224]
- HU718_022550: tRNA-Glu [K14224]
- HU718_007830: tRNA-Gly [K14225]
- HU718_013940: tRNA-Gly [K14225]
- HU718_022525: tRNA-Gly [K14225]
- HU718_022535: tRNA-Gly [K14225]
- HU718_022545: tRNA-Gly [K14225]
- HU718_027475: tRNA-Gly [K14225]
- HU718_019745: tRNA-His [K14226]
- HU718_019755: tRNA-His [K14226]
- HU718_001660: tRNA-Ile [K14227]
- HU718_020940: tRNA-Ile [K14227]
- HU718_025040: tRNA-Ile [K14227]
- HU718_027515: tRNA-Ile [K14227]
- HU718_003695: tRNA-Leu [K14228]
- HU718_003700: tRNA-Leu [K14228]
- HU718_004985: tRNA-Leu [K14228]
- HU718_013950: tRNA-Leu [K14228]
- HU718_019750: tRNA-Leu [K14228]
- HU718_025020: tRNA-Leu [K14228]
- HU718_023800: tRNA-Lys [K14229]
- HU718_026110: tRNA-Lys [K14229]
- HU718_004990: tRNA-Met [K14230]
- HU718_007140: tRNA-Met [K14230]
- HU718_007145: tRNA-Met [K14230]
- HU718_025685: tRNA-Met [K14230]
- HU718_027785: tRNA-Ile [K14230]
- HU718_002625: tRNA-Phe [K14231]
- HU718_011050: tRNA-Pro [K14232]
- HU718_026105: tRNA-Pro [K14232]
- HU718_026115: tRNA-Pro [K14232]
- HU718_008045: tRNA-Ser [K14233]
- HU718_009990: tRNA-Ser [K14233]
- HU718_016400: tRNA-Ser [K14233]
- HU718_023195: tRNA-Ser [K14233]
- HU718_002555: tRNA-Thr [K14234]
- HU718_005030: tRNA-Thr [K14234]
- HU718_027470: tRNA-Thr [K14234]
- HU718_027460: tRNA-Trp [K14235]
- HU718_027480: tRNA-Tyr [K14236]
- HU718_009570: tRNA-Val [K14237]
- HU718_009580: tRNA-Val [K14237]
- HU718_010860: tRNA-Val [K14237]
- HU718_010900: tRNA-Val [K14237]
- HU718_014895: tRNA-Sec [K14238]
- HU718_014910: tRNA-Sec [K14238]
